MapMan bin: Vesicle trafficking > multi-pathway trafficking regulation > vesicle tethering > Golgin-mediated tethering > golgin (GRIP)
Species: Chenopodium quinoa
Database: MapMan bin assignment (MapMan store resource 546)
Identifier: 22.5.2.10.1
Parent bin: Vesicle trafficking > multi-pathway trafficking regulation > vesicle tethering > Golgin-mediated tethering

Genes assigned to this bin (2):
- aur62003379-ra
- aur62029449-ra
